Organism: Pseudomonas borbori. Proteins placed by automatic annotation (unreviewed entries).

Sub-pathway: L-methionine from S-methyl-5-thio-alpha-D-ribose 1-phosphate
Step 1 of 6: S-methyl-5-thioribose-1-phosphate isomerase (EC 5.3.1.23). Genes: mtnA (SAMN05216190_12056, A0A1I5TK44)
  5-(methylsulfanyl)-alpha-D-ribose 1-phosphate = 5-(methylsulfanyl)-D-ribulose 1-phosphate [RHEA:19989]
  5-deoxy-alpha-D-ribose 1-phosphate = 5-deoxy-D-ribulose 1-phosphate [RHEA:61296]
Step 5 of 6: acireductone dioxygenase (Fe(2+)-requiring) (EC 1.13.11.54); acireductone dioxygenase (Ni(2+)-requiring) (EC 1.13.11.53). Genes: mtnD (SAMN05216190_10774, A0A1I5NTB2)
  1,2-dihydroxy-5-(methylsulfanyl)pent-1-en-3-one + O2 = 4-methylsulfanyl-2-oxobutanoate + formate + 2 H(+) [RHEA:24504]
  1,2-dihydroxy-5-(methylsulfanyl)pent-1-en-3-one + O2 = 3-(methylsulfanyl)propanoate + CO + formate + 2 H(+) [RHEA:14161]

Pathway: L-methionine biosynthesis via salvage pathway (amino-acid biosynthesis) in Pseudomonas borbori.
